Phosphatidylethanolamine biosynthesis in Hoylesella oralis ATCC 33269

Class: Phospholipid metabolism. Proteins placed by automatic annotation (unreviewed entries).

Sub-pathway: phosphatidylethanolamine from CDP-diacylglycerol
Step 2 of 2: phosphatidylserine decarboxylase (EC 4.1.1.65). Genes: psd (HMPREF0663_11176, E7RPS5)
  a 1,2-diacyl-sn-glycero-3-phospho-L-serine + H(+) = a 1,2-diacyl-sn-glycero-3-phosphoethanolamine + CO2 [RHEA:20828]
